MapMan bin: Amino acid metabolism > biosynthesis > shikimate family
Species: Solanum tuberosum
Database: MapMan bin assignment (PLAZA 5.0)
Identifier: 4.1.5
Parent bin: Amino acid metabolism > biosynthesis
Child terms with annotated genes: Amino acid metabolism > biosynthesis > shikimate family > shikimate pathway (14); Amino acid metabolism > biosynthesis > shikimate family > phenylalanine and tyrosine (11); Amino acid metabolism > biosynthesis > shikimate family > tryptophan (10)

Amino acid metabolism > biosynthesis > shikimate family > shikimate pathway (14):
- LOC102578356 (bifunctional 3-dehydroquinate dehydratase/shikimate dehydrogenase, chloroplastic-like)
- LOC102580455 (chorismate synthase 2, chloroplastic)
- LOC102585983 (probable inactive shikimate kinase like 1, chloroplastic)
- LOC102588219 (3-phosphoshikimate 1-carboxyvinyltransferase 2)
- LOC102589179 (shikimate kinase, chloroplastic)
- LOC102589491 (chorismate synthase 1, chloroplastic)
- LOC102592476 (phospho-2-dehydro-3-deoxyheptonate aldolase 2, chloroplastic-like)
- LOC102598775 (3-dehydroquinate synthase, chloroplastic)
- LOC102600915 (3-phosphoshikimate 1-carboxyvinyltransferase, chloroplastic)
- LOC102603629 (phospho-2-dehydro-3-deoxyheptonate aldolase 2, chloroplastic-like)
- LOC102605317 (bifunctional 3-dehydroquinate dehydratase/shikimate dehydrogenase, chloroplastic-like)
- PGSC0003DMG400025643
- SHKA (Phospho-2-dehydro-3-deoxyheptonate aldolase 1, chloroplastic)
- SHKB (3-deoxy-D-arabino-heptulosonate 7-phosphate synthase)

Amino acid metabolism > biosynthesis > shikimate family > phenylalanine and tyrosine (11):
PGSC0003DMG400026536, LOC102587993, LOC102602486, LOC102599370, PGSC0003DMG400042196, LOC102589786, LOC102605098, LOC102579802, LOC102599197, LOC102601259, LOC102599157

Amino acid metabolism > biosynthesis > shikimate family > tryptophan (10):
- LOC102592296 (tryptophan synthase alpha chain)
- LOC102595737 (anthranilate synthase alpha subunit 2, chloroplastic-like)
- LOC102587991 (N-(5'-phosphoribosyl)anthranilate isomerase 1, chloroplastic-like)
- LOC102591549 (anthranilate phosphoribosyltransferase, chloroplastic-like)
- LOC102597995 (N-(5'-phosphoribosyl)anthranilate isomerase 1, chloroplastic-like)
- LOC102578868 (tryptophan synthase beta chain 1-like)
- LOC102594419 (anthranilate synthase alpha subunit 1, chloroplastic-like)
- LOC102606053 (anthranilate phosphoribosyltransferase, chloroplastic-like)
- LOC102596235 (indole-3-glycerol phosphate synthase, chloroplastic-like)
- LOC102588810 (tryptophan synthase beta chain 1)
